Organism: Neoaquamicrobium microcysteis. Proteins placed by automatic annotation (unreviewed entries).

Sub-pathway: (S)-dihydroorotate from bicarbonate
Step 1 of 3: carbamoyl-phosphate synthase (glutamine-hydrolyzing) (EC 6.3.5.5); glutaminase (EC 3.5.1.2). Genes: carA (FY036_17720, A0A5D4GNZ4)
  hydrogencarbonate + L-glutamine + 2 ATP + H2O = carbamoyl phosphate + L-glutamate + 2 ADP + phosphate + 2 H(+) [RHEA:18633]
  L-glutamine + H2O = L-glutamate + NH4(+) [RHEA:15889]
Step 1 of 3: carbamoyl-phosphate synthase (glutamine-hydrolyzing) (EC 6.3.5.5); carbamoyl-phosphate synthase (ammonia) (EC 6.3.4.16). Genes: carB (FY036_17480, A0A5D4GQ73)
  hydrogencarbonate + L-glutamine + 2 ATP + H2O = carbamoyl phosphate + L-glutamate + 2 ADP + phosphate + 2 H(+) [RHEA:18633]
  hydrogencarbonate + NH4(+) + 2 ATP = carbamoyl phosphate + 2 ADP + phosphate + 2 H(+) [RHEA:18029]
Step 2 of 3: aspartate carbamoyltransferase (EC 2.1.3.2). Genes: pyrB (FY036_06930, A0A5D4GYV2)
  carbamoyl phosphate + L-aspartate = N-carbamoyl-L-aspartate + phosphate + H(+) [RHEA:20013]
Step 3 of 3: dihydroorotase (EC 3.5.2.3). Genes: pyrC (FY036_18420, A0A5D4GRA5)
  (S)-dihydroorotate + H2O = N-carbamoyl-L-aspartate + H(+) [RHEA:24296]

Sub-pathway: orotate from (S)-dihydroorotate (quinone route)
Step 1 of 1: dihydroorotate dehydrogenase (quinone) (EC 1.3.5.2). Genes: pyrD (FY036_21115, A0A5D4GPI3)
  (S)-dihydroorotate + a quinone = orotate + a quinol [RHEA:30187]

Sub-pathway: UMP from orotate
Step 1 of 2: orotate phosphoribosyltransferase (EC 2.4.2.10). Genes: pyrE (FY036_18415, A0A5D4GRW1)
  orotidine 5'-phosphate + diphosphate = orotate + 5-phospho-alpha-D-ribose 1-diphosphate [RHEA:10380]
Step 2 of 2: orotidine-5'-phosphate decarboxylase (EC 4.1.1.23). Genes: pyrF (FY036_14615, A0A5D4GRX7)
  orotidine 5'-phosphate + H(+) = UMP + CO2 [RHEA:11596]

Not placed at a step:
Member. Genes: pyrD (FY036_18430, A0A5D4GPH8)
  (S)-dihydroorotate + A = orotate + AH2 [RHEA:18073]

Pathway: UMP biosynthesis via de novo pathway (pyrimidine metabolism) in Neoaquamicrobium microcysteis.
